Streptomyces lividans TK24 (jmcamza/biotech-strains-gems): Membrane Metabolism
Organism: Streptomyces lividans TK24
11 reactions and 2 genes.
The model file names no subsystems; reactions are grouped by the subsystem or pathway that their identifiers have in BiGG, VMH, KEGG or MetaCyc, so a group may be only a fragment of its pathway.

reaction | equation | compartment | EC | gene rule | PMID
FASm220 | 3 H+ + (S)-Methylmalonyl-CoA + 2 NADPH + Arachidic acid → CO2 + CoA + H2O + 2 NADP+ + Methyl behenic acid | cytosol | - | WP_079028296.1 | -
FASm240 | 3 H+ + (S)-Methylmalonyl-CoA + 2 NADPH + Methyl behenic acid → CO2 + CoA + H2O + 2 NADP+ + Dimethyl lignoceric acid | cytosol | - | WP_079028296.1 | -
FASm260 | 3 H+ + (S)-Methylmalonyl-CoA + 2 NADPH + Dimethyl lignoceric acid → CO2 + CoA + H2O + 2 NADP+ + Tri-methyl hexacosanoate | cytosol | - | WP_079028296.1 | -
FASm280 | 3 H+ + (S)-Methylmalonyl-CoA + 2 NADPH + Tri-methyl hexacosanoate → CO2 + CoA + H2O + 2 NADP+ + Tetra-methyl octacosanoate | cytosol | - | WP_079028296.1 | -
PDIMAS | 2 H+ + 2 Tetra-methyl octacosanoate + Phthiocerol A → 2 H2O + Phthiocerol dimycocerosate A (Mtb) | cytosol | - | - | -
PREPTHS | 14 H+ + 2 Malonyl-CoA + 2 (S)-Methylmalonyl-CoA + 10 NADPH + Eicosanoyl-ACP (n-C20:0) → 2 CO2 + 4 CoA + 5 H2O + 10 NADP+ + Phthiocerol precursor bound ACP | cytosol | - | - | -
PREPHACPH | H2O + Phthiocerol precursor bound ACP → Acyl carrier protein + H+ + Phthiocerol precursor | cytosol | - | WP_003972638.1 | -
PREPTTA | Acyl carrier protein + Phthiocerol precursor bound coenzyme A ⇌ CoA + Phthiocerol precursor bound ACP | cytosol | - | - | -
FACOALPREPH | ATP + CoA + Phthiocerol precursor → AMP + Diphosphate + Phthiocerol precursor bound coenzyme A | cytosol | - | - | -
PHTHDLS | H+ + Phthiocerol precursor → CO2 + Phthiodolone | cytosol | - | - | -
PHTHS | S-Adenosyl-L-methionine + NADPH + Phthiodolone → S-Adenosyl-L-homocysteine + NADP+ + Phthiocerol A | cytosol | - | - | -